Organism: Bifidobacterium goeldii. Proteins placed by automatic annotation (unreviewed entries).

Sub-pathway: IMP from hypoxanthine
Step 1 of 1: hypoxanthine phosphoribosyltransferase (EC 2.4.2.8). Genes: D2E25_1756 (A0A430FG71)
  GMP + diphosphate = guanine + 5-phospho-alpha-D-ribose 1-diphosphate [RHEA:25424]
  IMP + diphosphate = hypoxanthine + 5-phospho-alpha-D-ribose 1-diphosphate [RHEA:17973]

Pathway: IMP biosynthesis via salvage pathway (purine metabolism) in Bifidobacterium goeldii.
